Organism: Paraburkholderia steynii. Proteins placed by automatic annotation (unreviewed entries).

Member: glucose-1-phosphate adenylyltransferase (EC 2.7.7.27). Genes: glgC (BZM27_35930, A0A4R0X974), glgC (SAMN04487926_106202, A0A7Z7B8Q3)
  alpha-D-glucose 1-phosphate + ATP + H(+) = ADP-alpha-D-glucose + diphosphate [RHEA:12120]
Member: starch synthase (EC 2.4.1.21). Genes: glgA (SAMN04487926_106203, A0A7Z7B608), glgA (SAMN04487926_13355, A0A7Z7FLB5)
  [(1->4)-alpha-D-glucosyl](n) + ADP-alpha-D-glucose = [(1->4)-alpha-D-glucosyl](n+1) + ADP + H(+) [RHEA:18189]
Other members. Genes: glgB (SAMN04487926_12430, A0A7Z7BCU8)

Pathway: glycogen biosynthesis (glycan biosynthesis) in Paraburkholderia steynii.
